Glycerol degradation via glycerol kinase pathway in Pteropus alecto

Class: Polyol metabolism. Proteins placed by automatic annotation (unreviewed entries).

Sub-pathway: sn-glycerol 3-phosphate from glycerol
Step 1 of 1: glycerol kinase (EC 2.7.1.30). Genes: PAL_GLEAN10022079 (L5KAB4)
  glycerol + ATP = sn-glycerol 3-phosphate + ADP + H(+) [RHEA:21644]

Not placed at a step:
Other members. Genes: PAL_GLEAN10001020 (L5K9E4)
